MapMan bin: Coenzyme metabolism > coenzyme A biosynthesis > dephospho-coenzyme A kinase
Species: Medicago truncatula
Database: MapMan bin assignment (PLAZA 5.0)
Identifier: 7.4.6
Parent bin: Coenzyme metabolism > coenzyme A biosynthesis

Genes assigned to this bin (2):
- Medtr7g108540
- Medtr2g014120
